# Starch and sucrose metabolism - Borreliella valaisiana
KEGG pathway bvt00500
Organism: Borreliella valaisiana (Prokaryotes > Bacteria > Spirochaetota > Borreliella)
Genes are placed on KEGG's reference pathway by orthology. The organism may not use every step.
Class: Metabolism > Carbohydrate metabolism

Reactions
* D-Glucose 1-phosphate => UDP-glucose. UTP + D-Glucose 1-phosphate <=> Diphosphate + UDP-glucose (R00289, EC 2.7.7.9). Catalysed by UTP--glucose-1-phosphate uridylyltransferase: P613_00015, P613_01045.
* Cellobiose => 6-Phospho-beta-D-glucosyl-(1,4)-D-glucose. Protein N(pi)-phospho-L-histidine + Cellobiose <=> Protein histidine + 6-Phospho-beta-D-glucosyl-(1,4)-D-glucose (R11172, EC 2.7.1.205). Catalysed by cellobiose PTS system EIIA component: P613_04450.

Other genes on the map
* P613_04455: cytochrome
